Translation factors in Halococcoides cellulosivorans HArcel1T

Genome GCF_003058365.1 (Euryarchaeota); 13 of 21 orthologous groups present.

- SUI1, Translation initiation factor 1 (eIF-1/SUI1) (COG0023): HARCEL1_RS01865 (WP_108380913.1, 97 aa)
- Efp, Translation elongation factor P (EF-P)/translation initiation factor 5A (eIF-5A) (COG0231): HARCEL1_RS04110 (WP_108381320.1, 124 aa)
- InfA, Translation initiation factor IF-1 (COG0361): HARCEL1_RS04720 (WP_108384084.1, 94 aa), HARCEL1_RS08190 (WP_108382241.1, 96 aa)
- FusA, Translation elongation factor EF-G, a GTPase (COG0480): HARCEL1_RS03605 (WP_108381233.1, 726 aa)
- InfB, Translation initiation factor IF-2, a GTPase (COG0532): HARCEL1_RS02170 (WP_108380968.1, 599 aa)
- SUI2, Translation initiation factor 2, alpha subunit (eIF-2alpha) (COG1093): HARCEL1_RS08610 (WP_108382428.1, 266 aa)
- GCD2, Translation initiation factor 2B subunit, eIF-2B alpha/beta/delta family (COG1184): HARCEL1_RS09145 (WP_108382665.1, 289 aa)
- eRF1, Peptide chain release factor 1 (eRF1) (COG1503): HARCEL1_RS06815 (WP_108381804.1, 296 aa), HARCEL1_RS10415 (WP_108383226.1, 416 aa)
- GCD7, Translation initiation factor 2, beta subunit (eIF-2beta)/eIF-5 N-terminal domain (COG1601): HARCEL1_RS09480 (WP_108382821.1, 134 aa)
- TIF6, Translation initiation factor 6 (eIF-6) (COG1976): HARCEL1_RS00795 (WP_108380726.1, 221 aa)
- EFB1, Translation elongation factor EF-1beta (COG2092): HARCEL1_RS10645 (WP_108383325.1, 88 aa)
- TEF1, Translation elongation factor EF-1alpha (GTPase) (COG5256): HARCEL1_RS03745 (WP_108381256.1, 422 aa)
- GCD11, Translation initiation factor 2, gamma subunit (eIF-2gamma, GTPase) (COG5257): HARCEL1_RS10745 (WP_108383374.1, 409 aa)
Not found in this genome: TufA (COG0050), Pth (COG0193), PrfA (COG0216), Tsf (COG0264), InfC (COG0290), PrfB (COG1186), SelB (COG3276), PrfC (COG4108)
